Biotin biosynthesis in Sphingobium indicum BiD32

Class: Cofactor biosynthesis. Proteins placed by automatic annotation (unreviewed entries).

Sub-pathway: 7,8-diaminononanoate from 8-amino-7-oxononanoate (SAM route)
Step 1 of 1: adenosylmethionine--8-amino-7-oxononanoate transaminase (EC 2.6.1.62). Genes: bioA (EBBID32_21720, N1MQX0)
  (8S)-8-amino-7-oxononanoate + S-adenosyl-L-methionine = S-adenosyl-4-methylsulfanyl-2-oxobutanoate + (7R,8S)-7,8-diammoniononanoate [RHEA:16861]

Sub-pathway: biotin from 7,8-diaminononanoate
Step 1 of 2: dethiobiotin synthase (EC 6.3.3.3). Genes: bioD (EBBID32_21770, N1MQX3)
  (7R,8S)-7,8-diammoniononanoate + CO2 + ATP = (4R,5S)-dethiobiotin + ADP + phosphate + 3 H(+) [RHEA:15805]
  (7R,8S)-8-amino-7-(carboxyamino)nonanoate + ATP = (4R,5S)-dethiobiotin + ADP + phosphate + H(+) [RHEA:63684]
Step 2 of 2: biotin synthase (EC 2.8.1.6). Genes: bioB (EBBID32_40650, N1MRZ1)
  (4R,5S)-dethiobiotin + (sulfur carrier)-SH + 2 reduced [2Fe-2S]-[ferredoxin] + 2 S-adenosyl-L-methionine = (sulfur carrier)-H + biotin + 2 5'-deoxyadenosine + 2 L-methionine + 2 oxidized [2Fe-2S]-[ferredoxin] [RHEA:22060]
